One subsystem of AGORA2 Porphyromonas gingivalis TDC60, a genome-scale metabolic model of Porphyromonas gingivalis TDC60, version 2.01: 15 reactions and 20 genes.
Reactions are grouped by the subsystem they have in other AGORA2 strains.

- N-acetyl-D-mannosamine 6-phosphate(2-) + H2O + Phosphoenolpyruvate => N-Acetylneuraminate 9-phosphate + phosphate in the cytoplasm. N-Acetylneuraminate 9-Phosphate Pyruvate-Lyase (Pyruvate-Phosphorylating) (EC 2.5.1.57), encoded by WP_013815220.1.
- N,N-diacetylchitobiose + H2O <=> 2 N-acetyl-D-glucosamine in the cytoplasm. Hexosaminidase (EC 3.2.1.52), encoded by WP_013815128.1 or PGTDC60_RS00180 or PGTDC60_RS00050.
- N-acetyl-D-glucosamine + H2O => Acetate + D-Glucosamine in the cytoplasm. N-Acetyl-D-glucosamine amidohydrolase, encoded by PGTDC60_RS01530.
- CDPglucose => CDP-4-dehydro-6-deoxy-D-glucose + H2O in the cytoplasm. CDPglucose 4,6-hydro-lyase (EC 4.2.1.45), encoded by WP_012458541.1 or PGTDC60_RS00575.
- UDP-glucosamine <=> UDP-galactosamine in the cytoplasm. UDPglucosamine 4-epimerase, encoded by WP_013816159.1 or PGTDC60_RS06465.
- N-Acetyl-D-glucosamine 1-phosphate + H+ + UTP => Diphosphate + UDP-N-acetyl-alpha-D-glucosamine(2-) in the cytoplasm. UDP-N-Acetylglucosamine Diphosphorylase (EC 2.7.7.23), no gene assigned.
- UDP-N-acetyl-alpha-D-glucosamine(2-) <=> UDP-N-acetyl-D-mannosamine in the cytoplasm. UDP-N-acetylglucosamine 2-epimerase (EC 5.1.3.14), encoded by WP_013815379.1 or PGTDC60_RS01765.
- H2O + 2 NAD+ + UDP-N-acetyl-D-mannosamine => 3 H+ + 2 NADH + UDP-N-acetyl-D-mannosaminouronate in the cytoplasm. UDP-N-acetyl-D-mannosamine oxidoreductase (EC 1.1.1.336), encoded by WP_013815370.1.
- H2O + UDP-N-acetyl-alpha-D-glucosamine(2-) <=> N-acetyl-D-mannosamine + H+ + UDP in the cytoplasm. UDP-N-acetyl-D-glucosamine 2-epimerase (Hydrolysis) (EC 3.2.1.183, 5.1.3.14, 5.1.3.7), encoded by WP_013815379.1 or PGTDC60_RS01765.
- N-acetyl-D-mannosamine + H2O + Phosphoenolpyruvate => N-acetylneuraminate + phosphate in the cytoplasm. N-acetylneuraminate synthase (EC 2.5.1.56, 4.1.3.19), encoded by WP_013815220.1.
- UDP-N-acetyl-alpha-D-glucosamine(2-) <=> UDP-N-acetyl-D-galactosamine(2-) in the cytoplasm. UDP-N-Acetylglucosamine 4-Epimerase (EC 5.1.3.7), encoded by WP_013816159.1 or PGTDC60_RS06465.
- (R)-3-Hydroxytetradecanoyl-[acyl-carrier protein] + UDP-N-acetyl-alpha-D-glucosamine(2-) <=> acyl carrier protein + UDP-3-O-(3-hydroxytetradecanoyl)-N-acetylglucosamine in the cytoplasm. UDP-N-acetylglucosamine acyltransferase (EC 2.3.1.129), encoded by WP_012458690.1 or PGTDC60_RS01525.
- Phosphoenolpyruvate + UDP-N-acetyl-alpha-D-glucosamine(2-) <=> phosphate + UDP-N-acetyl-3-O-(1-carboxyvinyl)-D-glucosamine in the cytoplasm. UDP-N-acetylglucosamine 1-carboxyvinyltransferase (EC 2.5.1.7), encoded by PGTDC60_RS09205 or WP_013816633.1.
- D-Glucosamine 6-phosphate + H2O => D-Fructose 6-phosphate + Ammonium in the cytoplasm. Glucosamine-6-Phosphate Deaminase (EC 3.5.99.6), encoded by WP_043890218.1 or WP_004585340.1 or PGTDC60_RS09545 or PGTDC60_RS08435.
- D-Fructose 6-phosphate + L-glutamine => D-Glucosamine 6-phosphate + L-glutamate in the cytoplasm. Glutamine-Fructose-6-Phosphate Transaminase (EC 2.6.1.16), no gene assigned.

Subsystem: Aminosugar metabolism